Regulon: BnaA07g23090D targets
Species: Brassica napus
Database: PlantRegMap
Method: promoter motif matches that lie in conserved elements or pass the FunTFBS conservation filter

Targets with a functional binding site (FunTFBS) (1258):
BnaC04g01280D, BnaC06g18910D, BnaA06g13280D, BnaA09g28240D, BNACNNG29530D, BnaA04g06590D, BnaC02g28050D, BnaC05g31260D, BnaA03g46690D, BnaCnng70000D, BNAA09G17220D, BnaC09g36620D, BnaCnng48720D, BnaCnng77620D, BnaC09g49820D, BnaA02g29820D, BnaA07g33160D, BnaA06g06660D, BnaA02g28080D, BnaA07g26320D, BnaA05g12370D, BnaA05g27610D, BnaC09g41840D, BnaC05g08330D, BnaA06g24320D,
BnaA08g20440D, BnaA03g28620D, BnaA10g21160D, BnaC02g22690D, BnaC04g48410D, BnaCnng64840D, BnaC03g08960D, BNAA09G54510D, BnaC07g00400D, BnaA04g06670D, BnaA10g22900D, BnaCnng77060D, BnaC09g34840D, BnaC06g34750D, BnaC08g01940D, BnaA09g43440D, BnaA07g09190D, BnaC09g01430D, BnaCnng03610D, BnaA03g31960D, BnaC05g48930D, BnaC09g09880D, BnaC09g21550D, BnaC09g47790D, BnaA10g15980D,
BnaA09g05460D, BnaC04g29180D, BnaC06g43110D, BnaC09g37230D, BnaAnng34580D, BnaA07g19660D, BnaA05g28820D, BnaC05g14260D, BnaCnng04780D, BnaA10g26900D, BnaA03g17680D, BnaC03g52750D, BnaAnng04670D, BnaA01g32290D, BnaC07g00830D, BnaCnng35870D, BnaC02g06570D, BnaC08g28560D, BnaC09g00300D, BnaA07g08800D, BnaC02g31150D, BnaC06g32420D, BnaA09g04850D, BnaCnng70760D, BnaA07g19940D,
BnaA07g35240D, BnaA10g25650D, BnaC08g31060D, BnaC04g21190D, BnaCnng23940D, BnaA09g55200D, BnaA03g12250D, BnaC05g43310D, BnaAnng16380D, BnaC07g48150D, BnaA03g04110D, BnaC01g06300D, BnaA07g24360D, BnaA03g23950D, BnaA10g15300D, BnaC08g29970D, BnaC09g10730D, BnaA09g24380D, BnaC01g32120D, BnaUnng04450D, BnaC09g47830D, BnaA04g24850D, BnaA09g42220D, BnaAnng30360D, BnaC03g17310D,
BnaA05g08280D, BnaA01g15390D, BnaA01g05040D, BnaA03g23430D, BnaC04g47270D, BnaA03g14320D, BnaCnng49810D, BnaC01g10860D, BnaA03g00390D, BnaA03g12630D, BnaA03g26200D, BnaC03g51380D, BnaA05g33750D, BnaC09g34310D, BnaA06g08480D, BnaA07g20920D, BnaC04g47530D, BnaC05g22310D, BNAC09G33700D, BnaC02g42540D, BnaC01g08440D, BnaC06g29790D, BnaC01g24790D, BnaA04g14940D, BnaC05g30500D,
BnaAnng05870D, BnaA08g27350D, BnaC03g49090D, BnaA05g10060D, BnaA09g45330D, BnaA09g05750D, BnaA04g03420D, BnaC08g31350D, BnaC03g19810D, BnaC03g77030D, BnaA07g09020D, BnaA06g07760D, BnaC02g41280D, BnaC05g07290D, BnaC06g04470D, BnaC03g61890D, BnaC03g35670D, BnaUnng04290D, BnaC04g32170D, BnaC05g10140D, BnaA04g03290D, BnaC02g04350D, BnaAnng25410D, BnaA03g60250D, BnaC04g09260D,
BnaAnng24610D, BnaA05g27650D, BnaC07g36360D, BnaCnng05930D, BnaA01g24280D, BnaC03g56270D, BnaA05g32460D, BnaC05g01830D, BnaA10g04150D, BnaC07g11450D, BnaC02g08310D, BnaC07g48450D, BnaC06g16070D, BnaC06g38880D, BnaC07g05700D, BnaA09g02280D, BnaC03g76330D, BnaA08g23510D, BnaC01g12300D, BnaA06g13970D, BnaA03g33800D, BnaC04g56520D, BnaC06g36330D, BnaC08g29850D, BnaC01g26270D,
BnaC05g26670D, BnaA03g56530D, BnaA01g02180D, BnaC01g34590D, BNAA05G26800D, BnaC02g12850D, BnaA10g02730D, BnaC09g33690D, BnaC08g24710D, BnaA09g53390D, BnaA05g36900D, BnaA03g23240D, BnaA08g21810D, BnaA05g33760D, BnaCnng08000D, BnaA04g23780D, BnaC02g12860D, BnaA07g19650D, BnaA04g22970D, BnaCnng34610D, BnaA06g16020D, BnaC03g15690D, BnaC05g44400D, BnaA05g26700D, BnaA02g33000D,
BnaC03g73230D, BnaA04g05680D, BnaCnng06280D, BnaA03g30420D, BnaC09g05680D, BnaA10g26230D, BnaC06g17800D, BnaA03g05760D, BnaCnng09640D, BnaA09g04310D, BnaA01g04840D, BnaA09g56810D, BnaC01g32850D, BnaA09g03410D, BnaC02g23600D, BnaA01g18890D, BnaA06g33660D, BnaC03g08970D, BnaA07g22050D, BnaC03g65210D, BnaC04g38030D, BnaC03g14550D, BnaC03g00290D, BnaA03g17990D, BnaAnng08870D,
BnaC02g19320D, BNAA02G21600D, BnaA09g52830D, BnaCnng47960D, BnaA01g26650D, BnaC06g17580D, BnaC03g15030D, BnaA06g09100D, BnaC08g30520D, BnaAnng16570D, BnaC08g28670D, BnaA02g01350D, BnaCnng39240D, BnaA10g22170D, BnaC01g40380D, BnaC03g73530D, BnaC09g30490D, BnaA03g01980D, BnaA07g38940D, BnaA09g39340D, BnaC06g16180D, BnaC01g38980D, BnaC09g34300D, BnaC06g27360D, BnaA04g07390D,
BnaA01g33520D, BnaC08g31420D, BnaC05g24640D, BnaA03g34850D, BnaC07g29080D, BnaC02g31780D, BnaA03g55010D, BnaA10g10280D, BnaA07g05190D, BnaA09g02000D, BnaC01g33100D, BnaA10g15380D, BnaC05g23820D, BnaA01g26780D, BnaC09g07020D, BnaC05g15810D, BnaCnng08120D, BnaC01g30750D, BnaC06g19700D, BnaA08g19970D, BnaC03g07120D, BnaCnng10890D, BnaA07g11250D, BnaA02g07200D, BnaC01g42010D,
BnaC05g30450D, BnaC04g03580D, BnaA01g02930D, BnaC03g36510D, BnaC09g07870D, BnaA04g09950D, BnaA10g03340D, BnaC03g10180D, BnaA09g48980D, BnaA07g16150D, BnaC03g21390D, BnaC09g40130D, BnaC03g48950D, BnaC08g07950D, BnaA10g01430D, BnaA02g05570D, BnaA05g19500D, BnaA08g13900D, BnaC09g52980D, BnaA04g07080D, BnaA09g47800D, BnaA04g20960D, BnaC07g11440D, BnaC03g71230D, BnaC03g67740D,
BnaC03g31790D, BnaAnng01630D, BnaC06g28090D, BnaC04g14990D, BnaC02g05360D, BNAA08G02240D, BnaC03g63210D, BnaC07g19120D, BnaA03g59180D, BnaA04g17140D, BnaA06g08720D, BnaA10g11890D, BnaA08g27290D, BnaA09g31700D, BnaA02g30310D, BnaC08g00090D, BnaA06g32750D, BNAC05G15020D, BnaA03g36650D, BnaA04g01900D, BnaA05g28890D, BnaC07g31680D, BnaC02g05870D, BnaA10g26920D, BnaA03g28670D,
BnaAnng12650D, BnaA10g14860D, BnaAnng00840D, BnaCnng00140D, BnaC04g27720D, BnaA10g16510D, BnaA06g00730D, BnaA07g16820D, BnaCnng41510D, BnaA08g11780D, BnaC03g49530D, BnaC07g10300D, BnaA08g19240D, BnaC06g15530D, BnaC05g03320D, BnaC05g45680D, BnaC05g11940D, BnaC05g10020D, BnaC08g19110D, BnaA05g27230D, BnaCnng59960D, BnaC01g06380D, BnaC04g16810D, BnaC07g24180D, BnaA09g02270D,
BnaC04g25330D, BnaA06g12670D, BnaC04g43210D, BnaC03g40570D, BnaC03g10810D, BnaA02g20440D, BnaA08g27340D, BnaC01g02360D, BnaA05g15780D, BnaC05g29830D, BnaA04g20220D, BnaC09g53440D, BnaC03g56080D, BnaA03g42360D, BnaC09g39370D, BnaA04g26190D, BnaC05g26660D, BnaC02g15020D, BnaA06g29110D, BnaC03g15050D, BnaC04g11760D, BnaA05g01230D, BnaA04g28020D, BnaCnng57210D, BnaC07g38960D,
BnaA05g01670D, BnaC06g11150D, BnaC07g06700D, BnaCnng75990D, BNACNNG33190D, BnaA02g26510D, BnaC08g49370D, BnaC04g29650D, BnaC04g04830D, BnaC07g03460D, BnaCnng18380D, BnaA09g26520D, BnaUnng02540D, BnaC07g26180D, BnaA05g27600D, BnaC02g15920D, BnaCnng08970D, BnaA04g21340D, BnaA08g19710D, BnaC04g04200D, BnaA03g54540D, BnaC05g08750D, BnaC03g22360D, BnaC04g28230D, BnaCnng39920D,
BnaC05g17130D, BnaA06g13690D, BnaAnng01690D, BnaC08g42320D, BnaA08g27640D, BnaC08g17020D, BnaA10g25180D, BnaA03g30570D, BNAC03G31450D, BnaC08g18230D, BnaC01g32030D, BnaC06g10300D, BnaC03g45740D, BnaC02g00320D, BnaC02g08420D, BnaA08g08100D, BnaC02g47190D, BnaA08g11190D, BnaCnng53890D, BnaA05g29860D, BnaA06g11900D, BnaCnng27470D, BnaA03g30970D, BnaA02g35860D, BnaC03g19870D,
BnaC02g23260D, BnaA04g03010D, BnaC05g03210D, BnaA09g11970D, BnaC02g47870D, BnaA02g09870D, BnaC02g09460D, BnaA09g40160D, BnaA03g05880D, BnaC03g51120D, BnaCnng54050D, BnaC03g66000D, BnaA09g26540D, BnaA09g35490D, BnaC05g33090D, BnaC08g49240D, BNAA06G01310D, BnaC01g02050D, BnaC05g41070D, BnaA08g05250D, BnaA03g09740D, BnaC09g19590D, BnaA05g01640D, BnaC04g00470D, BnaA05g13520D,
BnaC05g12320D, BNAC06G18900D, BNACNNG31240D, BnaAnng06290D, BnaC03g02010D, BnaA09g56400D, BnaA08g07230D, BnaA04g13490D, BnaC03g62920D, BnaCnng36360D, BnaC05g01920D, BnaCnng67130D, BnaA07g04610D, BnaC03g27760D, BnaA06g13700D, BnaC04g45050D, BnaCnng44620D, BnaA05g23830D, BnaC03g09070D, BnaA09g24270D, BnaA02g14400D, BnaC01g38590D, BnaC05g10540D, BnaA09g42950D, BnaA04g11910D,
BnaC03g10340D, BnaA06g14430D, BnaC03g01990D, BnaA07g22610D, BNAC03G46860D, BnaAnng16350D, BnaA02g19940D, BnaC07g05780D, BnaC06g07550D, BnaA02g06970D, BnaAnng07070D, BnaA09g49550D, BnaC09g39670D, BNAA04G00480D, BnaC09g42250D, BnaA03g54920D, BnaA08g09120D, BnaC01g26020D, BnaC07g16800D, BNAC07G26160D, BnaAnng25900D, BnaA06g15530D, BnaA09g47890D, BnaC05g44850D, BnaC04g32980D,
BnaC06g25500D, BnaA06g29140D, BnaC03g54690D, BnaA05g26520D, BnaA01g02800D, BnaC08g39670D, BnaC04g23940D, BnaC01g04280D, BnaA05g16980D, BnaC09g34420D, BnaC08g35140D, BnaA02g05110D, BnaC03g65270D, BnaA09g36870D, BnaA02g28850D, BnaC02g02060D, BnaA05g30090D, BnaA08g04840D, BnaC08g04250D, BnaC07g15130D, BnaA04g17630D, BnaC03g17620D, BnaA05g08290D, BnaA07g36260D, BnaC08g27460D,
BnaC01g06310D, BnaA08g04140D, BnaA08g29940D, BnaC05g29230D, BnaA07g36140D, BnaC07g26780D, BnaA03g34340D, BnaC08g38900D, BnaAnng28190D, BnaC06g24710D, BnaA07g17530D, BnaC06g41080D, BnaA06g17650D, BnaC05g04730D, BNAC05G04270D, BnaA07g27020D, BnaA03g32440D, BnaC06g33540D, BnaA01g32910D, BnaA05g16610D, BnaA07g34500D, BnaA07g29250D, BnaCnng31270D, BnaC03g42820D, BnaA05g08240D,
BnaC03g07640D, BnaC02g43570D, BnaA03g10650D, BnaA08g23520D, BnaA03g51910D, BnaA05g33380D, BnaC03g70860D, BnaA09g34480D, BnaA08g16270D, BnaC04g47540D, BNAA10G17990D, BnaC09g00800D, BnaA08g13270D, BnaA10g02460D, BnaC03g16900D, BnaC05g34570D, BNAC01G21240D, BnaCnng39990D, BnaC05g28780D, BnaC09g50650D, BnaC07g30730D, BnaA07g11200D, BnaA06g10810D, BnaC05g37640D, BnaA10g20370D,
BnaA10g22560D, BnaA03g04120D, BnaA10g06440D, BnaA03g47930D, BnaA10g27950D, BnaC09g46090D, BnaC04g17710D, BnaC05g35810D, BnaA10g25170D, BnaCnng02920D, BNAC07G12430D, BnaA03g07690D, BnaC06g17730D, BnaA08g11020D, BnaA08g29350D, BnaA10g03350D, BnaA08g27510D, BnaA01g01430D, BnaA01g17700D, BnaC05g42360D, BnaC04g44920D, BnaA03g35410D, BnaCnng39070D, BNAC06G06900D, BnaC07g48280D,
BnaC03g03630D, BnaA06g05070D, BnaA03g27370D, BnaC03g22610D, BnaA05g05360D, BnaA10g12030D, BnaCnng77630D, BnaC09g23790D, BnaA03g55790D, BnaC02g30900D, BnaAnng08530D, BnaC01g17370D, BnaA10g27050D, BnaA09g42790D, BnaA05g09620D, BnaC03g19840D, BnaA02g02820D, BnaC06g22470D, BnaC06g26350D, BnaC01g41640D, BnaC05g27430D, BnaC04g36820D, BnaA07g36310D, BnaC08g37750D, BnaA06g34170D,
BnaA03g31700D, BnaC05g00680D, BnaC02g06360D, BnaCnng31280D, BnaA06g34100D, BnaC07g03710D, BnaC03g67920D, BnaA01g32900D, BnaA03g17980D, BnaC08g25420D, BnaA07g28110D, BnaA08g16260D, BnaA09g32660D, BnaC02g15840D, BnaCnng10610D, BnaC03g28490D, BnaC07g48140D, BNAA03G04060D, BnaA07g00380D, BnaA02g29450D, BnaA02g08920D, BnaA01g09250D, BnaC05g49030D, BnaC08g33410D, BnaA01g20770D,
BnaC03g22870D, BnaA05g35000D, BnaC07g48790D, BnaA03g07060D, BnaA05g30070D, BnaA05g07120D, BnaC05g43240D, BnaA10g11870D, BnaAnng01640D, BnaA06g40230D, BnaCnng74560D, BnaC08g01170D, BnaA03g26840D, BnaC02g16910D, BnaC03g06840D, BnaC04g50190D, BnaA09g06070D, BnaA05g36200D, BnaC04g25670D, BnaC07g01450D, BnaA02g11280D, BnaC09g38350D, BnaA09g01630D, BnaA09g54920D, BnaA01g32300D,
BnaAnng07350D, BnaA02g04400D, BnaAnng29420D, BnaC05g49020D, BnaC01g44150D, BnaA06g05560D, BnaA08g25550D, BnaAnng24320D, BnaA01g09260D, BnaA09g31400D, BnaA02g30430D, BnaA01g28970D, BnaC05g13750D, BnaA01g08490D, BnaA03g31990D, BnaA09g39640D, BnaC06g16310D, BnaA04g07180D, BnaA06g32210D, BnaA09g45900D, BnaCnng31980D, BnaC03g50810D, BnaA08g02200D, BnaC03g39030D, BnaA04g23750D,
BnaA03g31900D, BnaC05g32810D, BnaC04g48190D, BnaC03g04330D, BnaA03g08480D, BnaAnng01090D, BnaA05g28830D, BnaA03g16430D, BnaA07g25160D, BnaA02g01570D, BnaA03g40770D, BnaA01g25910D, BnaC08g12820D, BnaC02g48070D, BnaA06g30610D, BnaA09g45000D, BnaC07g07430D, BnaAnng16460D, BnaC05g02110D, BnaC02g43290D, BnaAnng16560D, BnaA10g21890D, BnaA01g26190D, BnaA10g01420D, BnaC03g01880D,
BnaA08g28760D, BnaA07g39240D, BnaA06g36120D, BnaA01g31510D, BnaC04g00560D, BnaC05g47210D, BnaC03g57280D, BnaC01g02410D, BnaA09g19510D, BnaC02g02220D, BnaC05g42350D, BnaC03g70850D, BnaAnng37120D, BnaA03g07070D, BnaA01g08640D, BnaC09g06580D, BnaUnng04280D, BnaA08g19000D, BnaC03g04490D, BnaCnng55240D, BnaA05g32470D, BnaA05g26690D, BnaA05g18580D, BnaC04g28400D, BnaA05g25840D,
BnaA06g30590D, BnaC05g39940D, BnaC08g25280D, BNAA06G06610D, BnaA05g15090D, BnaC02g03690D, BnaA07g01480D, BnaCnng12060D, BnaA07g27710D, BnaA10g02770D, BnaA06g08640D, BnaA10g24870D, BnaAnng26350D, BnaA01g01930D, BnaC03g23140D, BnaC07g13720D, BnaCnng18390D, BnaC01g26590D, BnaAnng39330D, BnaC05g42650D, BnaA03g49710D, BnaA04g21330D, BnaC07g01890D, BnaC02g41880D, BnaA03g01850D,
BnaA03g31180D, BnaCnng03970D, BnaA09g04560D, BnaC03g27460D, BnaA07g23860D, BnaA06g30270D, BnaC04g05930D, BnaA08g19560D, BnaC09g18720D, BnaC04g45060D, BnaA08g08350D, BnaCnng01970D, BnaC03g40580D, BnaA07g12710D, BnaCnng59370D, BnaA09g16720D, BnaC07g33440D, BnaC05g01490D, BnaAnng28140D, BnaA07g36900D, BnaA03g07140D, BnaC02g45720D, BnaA01g02450D, BnaA07g18870D, BnaCnng66190D,
BnaA07g11930D, BnaA03g36040D, BnaC05g44210D, BnaC09g24090D, BnaC08g39970D, BnaC09g06310D, BnaC02g06500D, BnaC03g04680D, BnaC02g48060D, BnaC04g45040D, BnaA07g28960D, BnaA07g31960D, BnaA09g08490D, BnaC04g54950D, BnaC01g40800D, BnaC07g18980D, BnaC07g40180D, BnaAnng12660D, BNAA06G24050D, BnaC04g09670D, BnaA09g47900D, BnaC01g44520D, BnaA02g25950D, BnaC03g38340D, BnaA08g18430D,
BnaA07g35480D, BnaC04g09150D, BnaC06g27950D, BnaC05g48920D, BnaA06g30910D, BnaA10g12040D, BnaC06g12420D, BnaA02g31010D, BnaC03g05710D, BnaA04g07440D, BnaC08g21000D, BnaA05g04840D, BnaA09g17890D, BNACNNG24830D, BnaAnng31310D, BnaA07g22460D, BnaA04g03520D, BnaA03g09590D, BnaA03g60270D, BnaA03g47560D, BnaA03g55910D, BnaA10g21060D, BnaC06g17240D, BnaC05g45670D, BnaA10g10290D,
BnaA10g29190D, BNAA09G01150D, BnaCnng39710D, BnaA08g27630D, BnaC06g07770D, BnaC02g40190D, BnaC06g33890D, BnaC04g51910D, BnaC03g12300D, BnaA01g01920D, BnaA01g20380D, BnaA07g08320D, BnaC07g16060D, BnaA02g35820D, BnaCnng66390D, BnaA06g14840D, BNAA03G45880D, BnaA02g10090D, BnaC08g02470D, BnaA03g05310D, BnaA02g04830D, BnaA02g16450D, BnaA07g04230D, BnaA10g11100D, BnaA02g04500D,
BNAC08G45960D, BnaA09g42670D, BnaCnng03200D, BnaC03g70710D, BnaC03g10010D, BnaA09g51150D, BnaAnng27060D, BnaA02g34820D, BnaC03g36360D, BnaC02g27240D, BnaC04g45130D, BnaC04g35630D, BnaC05g39920D, BnaA10g02780D, BnaC01g39210D, BnaCnng35050D, BnaA05g04860D, BnaC03g08900D, BnaC05g39630D, BnaA02g10490D, BnaC08g24870D, BnaC05g25420D, BnaA06g11250D, BnaC04g11540D, BnaA04g22840D,
BnaCnng18840D, BnaA01g30410D, BnaA03g14510D, BnaA03g55560D, BnaA06g27560D, BnaA09g39750D, BnaC04g23500D, BnaA09g06730D, BnaA07g19990D, BnaC04g10060D, BnaA09g34360D, BnaA02g01330D, BnaC02g47050D, BnaA05g29890D, BNAA10G15770D, BnaA05g22660D, BnaC09g45340D, BnaA01g32490D, BnaC01g22200D, BnaA10g27470D, BnaAnng36180D, BnaA08g18000D, BnaA07g36320D, BnaC05g10710D, BnaC03g65880D,
BnaAnng19810D, BnaC09g49790D, BNACNNG01430D, BnaA10g24880D, BnaA09g07100D, BnaC03g24600D, BnaC04g49900D, BnaA02g04190D, BnaA07g22690D, BnaA03g02350D, BnaA06g36840D, BnaCnng76110D, BnaAnng04840D, BnaC05g01520D, BnaA03g32750D, BnaC01g18350D, BnaC06g39750D, BnaC04g27910D, BnaC03g01190D, BnaA10g26650D, BnaC08g17030D, BnaCnng58850D, BnaA06g24990D, BnaC01g07910D, BnaA10g14040D,
BnaC04g51670D, BnaC04g40750D, BnaC07g41750D, BnaA06g32180D, BnaA04g28490D, BnaC09g45090D, BnaA01g21170D, BnaA02g36220D, BnaA05g33480D, BnaC03g56280D, BnaA09g07150D, BnaA07g28210D, BnaA05g26040D, BnaC03g10020D, BnaC08g24200D, BnaA07g18470D, BnaA03g55550D, BnaA03g22350D, BnaCnng04930D, BnaC02g12800D, BnaA02g34370D, BnaAnng29430D, BnaC06g11880D, BnaC07g04030D, BnaA03g02930D,
BnaC03g02880D, BnaCnng33810D, BnaA08g27720D, BnaC05g10970D, BnaC09g46690D, BnaA08g27090D, BnaC07g18140D, BnaC03g51740D, BnaCnng35860D, BnaC07g45190D, BnaA03g17740D, BnaC01g08620D, BnaA04g24240D, BnaA02g31550D, BnaA08g12630D, BnaA06g11570D, BnaC08g19590D, BnaC06g19420D, BnaC03g09030D, BnaC07g50980D, BnaA08g15810D, BnaA04g24570D, BnaC01g20060D, BnaC02g39760D, BnaC02g09040D,
BnaCnng25900D, BnaA05g32950D, BnaA09g19520D, BnaA03g36030D, BnaC04g56860D, BnaC07g13890D, BnaA08g12840D, BnaA07g03680D, BnaC03g36730D, BnaAnng37020D, BnaC04g07920D, BnaC03g38350D, BnaA05g16990D, BnaA07g16360D, BnaA10g02200D, BnaA07g13260D, BnaA10g23260D, BnaA03g29670D, BnaC02g14110D, BnaC04g55770D, BnaA05g02720D, BNAC02G27250D, BnaC01g22040D, BnaCnng05940D, BnaC03g33790D,
BnaA05g28990D, BnaC07g31560D, BnaA07g04930D, BnaCnng75980D, BnaA09g05860D, BnaA03g34020D, BnaA08g24130D, BnaA08g00880D, BnaC02g08130D, BnaA03g49360D, BnaAnng00230D, BnaA06g39770D, BnaA06g36940D, BnaA02g06330D, BnaA09g36960D, BnaC02g09420D, BnaA03g56070D, BnaA05g11900D, BnaA01g13670D, BnaCnng40350D, BnaCnng56800D, BnaC03g01480D, BnaA03g01260D, BnaA02g15400D, BnaC03g48580D,
BnaC07g26120D, BnaCnng40770D, BnaC01g33510D, BnaCnng59550D, BnaA07g19980D, BnaC07g00340D, BnaC04g18860D, BnaC02g19810D, BnaCnng31410D, BnaA04g09480D, BnaC03g24920D, BnaA09g44350D, BnaCnng28410D, BnaA08g05200D, BnaC03g04120D, BnaC09g04390D, BnaA09g25210D, BnaA02g05540D, BnaC01g25380D, BnaAnng21220D, BnaA06g01690D, BnaC03g09780D, BnaA01g17960D, BnaCnng03810D, BnaA09g17670D,
BnaC03g57660D, BnaC02g08920D, BnaA09g07510D, BnaC05g29360D, BnaC09g52430D, BnaA04g10970D, BnaA06g38280D, BnaC03g05700D, BnaA04g01910D, BnaA01g24250D, BnaC08g07710D, BnaAnng33100D, BnaC07g46280D, BnaC06g42550D, BnaC05g35170D, BnaA02g35830D, BnaC07g06500D, BnaA09g29210D, BnaC06g28250D, BnaA03g26580D, BnaA09g06780D, BnaC09g04010D, BnaC08g00520D, BnaC05g09050D, BnaC09g06810D,
BnaCnng60730D, BnaAnng21410D, BnaC04g51110D, BnaC05g29840D, BnaAnng08510D, BnaC05g20960D, BnaA03g22170D, BnaA03g17850D, BnaC04g35770D, BnaC05g16610D, BnaC03g33040D, BnaC03g09060D, BnaC01g16700D, BnaA06g28160D, BnaC04g27740D, BnaC07g39980D, BnaA10g14650D, BnaC03g66110D, BnaC03g60140D, BnaC07g31690D, BnaC02g38760D, BnaC04g29880D, BnaA06g26970D, BnaA06g16170D, BnaA04g13570D,
BnaC09g49680D, BnaC02g08480D, BnaC05g43300D, BnaC05g46520D, BnaA01g06590D, BnaA06g14170D, BnaC05g17140D, BnaA02g17820D, BnaC06g23280D, BnaA05g16740D, BnaA01g33310D, BnaA10g25820D, BnaA07g26050D, BnaC06g14230D, BnaA06g28280D, BnaA04g24390D, BnaA01g04770D, BnaA09g24740D, BnaC09g10420D, BnaA09g42940D, BnaCnng59220D, BnaA06g29590D, BnaA10g12520D, BnaC06g19410D, BnaAnng12110D,
BNAC06G23320D, BnaA08g16940D, BnaC07g18350D, BnaA06g28830D, BnaA09g27800D, BnaA10g18020D, BnaA03g31340D, BnaC01g34830D, BnaA06g15520D, BnaA10g07100D, BnaA07g38100D, BnaCnng54190D, BnaA05g30490D, BnaA03g57980D, BNAA05G13480D, BnaC03g08910D, BnaA01g06380D, BnaA02g33540D, BnaA06g36000D, BnaC05g19390D, BnaC06g29780D, BnaC06g05480D, BnaCnng10040D, BnaC05g44930D, BnaC01g22240D,
BnaC06g12710D, BnaA04g28170D, BnaC05g42660D, BnaAnng11430D, BnaC05g43030D, BnaA06g16680D, BnaC03g56640D, BnaC02g34430D, BnaC06g01650D, BnaA10g01460D, BnaA05g05420D, BnaAnng35630D, BnaC07g05790D, BnaA05g14430D, BnaA02g04840D, BnaC06g25340D, BnaC06g20320D, BnaCnng66250D, BnaCnng02130D, BnaC05g45050D, BnaC02g12910D, BnaCnng32700D, BnaA09g40670D, BnaC05g40560D, BnaA02g20750D,
BnaC08g43280D, BnaA04g00650D, BnaC03g58510D, BNAA07G09370D, BnaA03g06720D, BnaA01g28930D, BnaA10g23220D, BnaA02g01830D, BnaC01g17900D, BnaCnng24510D, BnaC06g28400D, BnaA08g13440D, BnaC03g68150D, BnaA10g06190D, BnaA09g10260D, BnaC09g20360D, BnaC03g04500D, BnaA03g02730D, BnaC04g45690D, BnaA02g11500D, BNACNNG38380D, BnaC06g29980D, BnaA08g10290D, BnaC03g02370D, BnaA05g31390D,
BnaC06g26360D, BnaA09g22530D, BnaC08g46920D, BnaA02g24970D, BnaC04g55980D, BnaC01g36000D, BnaC05g29220D, BnaCnng00280D, BnaC04g39660D, BnaC03g39470D, BnaC05g49480D, BnaAnng06280D, BnaA07g04360D, BnaA03g13490D, BnaA02g20470D, BnaCnng64470D, BnaA04g13080D, BnaCnng08980D, BnaCnng06350D, BNAC04G40700D, BnaC02g04660D, BnaA06g28820D, BnaCnng20980D, BnaCnng39810D, BnaC07g49570D,
BnaA05g31140D, BnaAnng13410D, BnaC02g02000D, BnaC03g13860D, BnaC07g44660D, BnaA09g44990D, BnaA03g11090D, BNAA08G31220D
